Organism: Leptospira fletcheri. Proteins placed by automatic annotation (unreviewed entries).

Sub-pathway: 2-hydroxy-3-oxobutyl phosphate from D-ribulose 5-phosphate
Step 1 of 1: 3,4-dihydroxy-2-butanone-4-phosphate synthase (EC 4.1.99.12); GTP cyclohydrolase II (EC 3.5.4.25). Genes: ribBA (EHO60_11735, A0A4R9GET6)
  D-ribulose 5-phosphate = (2S)-2-hydroxy-3-oxobutyl phosphate + formate + H(+) [RHEA:18457]
  GTP + 4 H2O = 2,5-diamino-6-hydroxy-4-(5-phosphoribosylamino)-pyrimidine + formate + 2 phosphate + 3 H(+) [RHEA:23704]

Sub-pathway: riboflavin from 2-hydroxy-3-oxobutyl phosphate and 5-amino-6-(D-ribitylamino)uracil
Step 1 of 2: 6,7-dimethyl-8-ribityllumazine synthase (EC 2.5.1.78). Genes: ribH (EHO60_08780, A0A4R9GI26)
  (2S)-2-hydroxy-3-oxobutyl phosphate + 5-amino-6-(D-ribitylamino)uracil = 6,7-dimethyl-8-(1-D-ribityl)lumazine + phosphate + 2 H2O + H(+) [RHEA:26152]

Not placed at a step:
Other members. Genes: EHO60_11745 (A0A4R9GFS6)

Pathway: riboflavin biosynthesis (cofactor biosynthesis) in Leptospira fletcheri.
